Chorismate biosynthesis in Brenneria corticis

Class: Metabolic intermediate biosynthesis. Proteins placed by automatic annotation (unreviewed entries).

Sub-pathway: chorismate from D-erythrose 4-phosphate and phosphoenolpyruvate
Step 1 of 7: 3-deoxy-7-phosphoheptulonate synthase (EC 2.5.1.54). Genes: DDT56_23785 (A0A2U1TJ97), DDT56_18865 (A0A2U1TQF1)
  D-erythrose 4-phosphate + phosphoenolpyruvate + H2O = 7-phospho-2-dehydro-3-deoxy-D-arabino-heptonate + phosphate [RHEA:14717]
Step 2 of 7: 3-dehydroquinate synthase (EC 4.2.3.4). Genes: aroB (DDT56_13070, A0A2U1TZC5)
  7-phospho-2-dehydro-3-deoxy-D-arabino-heptonate = 3-dehydroquinate + phosphate [RHEA:21968]
Step 3 of 7: 3-dehydroquinate dehydratase (EC 4.2.1.10). Genes: aroD (DDT56_16915, A0A2U1TT42), aroQ (DDT56_16215, A0A2U1TU95)
  3-dehydroquinate = 3-dehydroshikimate + H2O [RHEA:21096]
Step 4 of 7: shikimate dehydrogenase (NADP(+)) (EC 1.1.1.25). Genes: aroE (DDT56_23260, A0A2U1TK93)
  shikimate + NADP(+) = 3-dehydroshikimate + NADPH + H(+) [RHEA:17737]
Step 4 of 7: shikimate dehydrogenase (NADP(+)) (EC 1.1.1.25); quinate/shikimate dehydrogenase [NAD(P)(+)] (EC 1.1.1.282); quinate/shikimate dehydrogenase (NAD(+)) (EC 1.1.1.24). Genes: ydiB (DDT56_16910, A0A2U1TT35)
  shikimate + NADP(+) = 3-dehydroshikimate + NADPH + H(+) [RHEA:17737]
  L-quinate + NAD(+) = 3-dehydroquinate + NADH + H(+) [RHEA:22364]
  shikimate + NAD(+) = 3-dehydroshikimate + NADH + H(+) [RHEA:17741]
  L-quinate + NADP(+) = 3-dehydroquinate + NADPH + H(+) [RHEA:18425]
Step 5 of 7: shikimate kinase (EC 2.7.1.71). Genes: aroK (DDT56_16890, A0A2U1TT29), aroK (DDT56_13065, A0A2U1TZE7), aroL (DDT56_03835, A0A2U1UA14)
  shikimate + ATP = 3-phosphoshikimate + ADP + H(+) [RHEA:13121]
Step 6 of 7: 3-phosphoshikimate 1-carboxyvinyltransferase (EC 2.5.1.19). Genes: DDT56_13710 (A0A2U1TYT7), aroA (DDT56_07205, A0A2U1U6K9)
  3-phosphoshikimate + phosphoenolpyruvate = 5-O-(1-carboxyvinyl)-3-phosphoshikimate + phosphate [RHEA:21256]
Step 7 of 7: chorismate synthase (EC 4.2.3.5). Genes: aroC (DDT56_10490, A0A2U1U2R9)
  5-O-(1-carboxyvinyl)-3-phosphoshikimate = chorismate + phosphate [RHEA:21020]
